Organism: Tripterygium wilfordii
Source: MapMan bin assignment (PLAZA 5.0)

Genes assigned to this bin (2):
- TWI53G1019
- TWI74G1437

MapMan bin: Protein homeostasis > autophagy > phagophore expansion > ATG12-ATG5-ATG16 conjugation system > regulatory factor (ATG5)
Identifier: 19.3.3.3.2
Parent bin: Protein homeostasis > autophagy > phagophore expansion > ATG12-ATG5-ATG16 conjugation system
